Protein homeostasis > proteolysis > metallopeptidase activities > M48 families > zinc metalloprotease (PGM48)
Brassica oleracea, MapMan bin assignment (PLAZA 5.0)

Identifier: 19.4.5.5.1
Parent bin: Protein homeostasis > proteolysis > metallopeptidase activities > M48 families

Genes assigned to this bin (1):
- BolC7t44133H
